Propanoate metabolism - Qipengyuania xiapuensis
KEGG pathway qxi00640
Organism: Qipengyuania xiapuensis (Prokaryotes > Bacteria > Alphaproteobacteria > Qipengyuania)
Projected from a reference pathway through KEGG orthologs, so not all of it need apply to this organism.
Only part of this genome's gene assignments is listed here.
Class: Metabolism > Carbohydrate metabolism

[Propanoyl-CoA metabolism, propanoyl-CoA => succinyl-CoA (module M00741, partly present)]
(1) Propanoyl-CoA => (S)-Methylmalonyl-CoA. ATP + Propanoyl-CoA + HCO3- <=> ADP + Orthophosphate + (S)-Methylmalonyl-CoA (R01859, EC 6.4.1.3). Catalysed by propionyl-CoA carboxylase beta subunit: K3162_03065.
(2) (S)-Methylmalonyl-CoA <=> (R)-Methylmalonyl-CoA. (R)-Methylmalonyl-CoA <=> (S)-Methylmalonyl-CoA (R02765, EC 5.1.99.1). Catalysed by methylmalonyl-CoA/ethylmalonyl-CoA epimerase: mce (K3162_03055).
(3) (R)-Methylmalonyl-CoA <=> Succinyl-CoA (R00833, EC 5.4.99.2). Catalysed by methylmalonyl-CoA mutase: scpA (K3162_03045).

[Further reactions]
- Propenoyl-CoA <=> 3-Hydroxypropionyl-CoA. 3-Hydroxypropionyl-CoA <=> Propenoyl-CoA + H2O (R03045, EC 4.2.1.17). Catalysed by enoyl-CoA hydratase: K3162_10635.
- 3-Oxopropanoate => Acetyl-CoA. 3-Oxopropanoate + CoA + NAD+ <=> Acetyl-CoA + CO2 + NADH + H+ (R00705, EC 1.2.1.18, 1.2.1.27). Catalysed by malonate-semialdehyde dehydrogenase (acetylating) / methylmalonate-semialdehyde dehydrogenase: K3162_10670.
- 3-Oxopropanoate => Acetyl-CoA. 3-Oxopropanoate + CoA + NADP+ <=> Acetyl-CoA + CO2 + NADPH + H+ (R00706, EC 1.2.1.18). Catalysed by malonate-semialdehyde dehydrogenase (acetylating) / methylmalonate-semialdehyde dehydrogenase: K3162_10670.
- (Z)-But-2-ene-1,2,3-tricarboxylate <=> (2S,3R)-3-Hydroxybutane-1,2,3-tricarboxylate. (2S,3R)-3-Hydroxybutane-1,2,3-tricarboxylate <=> (Z)-But-2-ene-1,2,3-tricarboxylate + H2O (R04425, EC 4.2.1.99). Catalysed by aconitate hydratase A / 2-methylisocitrate dehydratase: acnA (K3162_09925).
- Propanoyl-CoA <=> Propionyladenylate. Propionyladenylate + CoA <=> AMP + Propanoyl-CoA (R00926, EC 6.2.1.1). Catalysed by acetyl-CoA synthetase: acs (K3162_03390), acs (K3162_11115).
- Propionyladenylate <=> Propanoate. ATP + Propanoate <=> Diphosphate + Propionyladenylate (R01354, EC 6.2.1.1). Catalysed by acetyl-CoA synthetase: acs.
- Enzyme N6-(S-propyldihydrolipoyl)lysine => Enzyme N6-(dihydrolipoyl)lysine + Propanoyl-CoA. Propanoyl-CoA + Enzyme N6-(dihydrolipoyl)lysine <=> CoA + Enzyme N6-(S-propyldihydrolipoyl)lysine (R10998, EC 2.3.1.168). Catalysed by 2-oxoisovalerate dehydrogenase E2 component (dihydrolipoyl transacylase): K3162_12985.
- Enzyme N6-(dihydrolipoyl)lysine => Enzyme N6-(lipoyl)lysine. Enzyme N6-(dihydrolipoyl)lysine + NAD+ <=> Enzyme N6-(lipoyl)lysine + NADH + H+ (R07618, EC 1.8.1.4). Catalysed by dihydrolipoyl dehydrogenase: lpdA (K3162_01515), lpdA (K3162_02555).
- Acetyl-CoA => Malonyl-CoA. ATP + Acetyl-CoA + HCO3- <=> ADP + Orthophosphate + Malonyl-CoA (R00742, EC 6.4.1.2). Catalysed by acetyl-CoA carboxylase, biotin carboxylase subunit: accC (K3162_03870); acetyl-CoA carboxylase carboxyl transferase subunit beta: accD (K3162_02100); acetyl-CoA carboxylase biotin carboxyl carrier protein: accB (K3162_03865).
- (S)-Methylmalonate semialdehyde => Propanoyl-CoA. (S)-Methylmalonate semialdehyde + CoA + NAD+ <=> Propanoyl-CoA + CO2 + NADH + H+ (R00935, EC 1.2.1.27). Catalysed by malonate-semialdehyde dehydrogenase (acetylating) / methylmalonate-semialdehyde dehydrogenase: K3162_10670.
- Succinate <=> Succinyl-CoA. ATP + Succinate + CoA <=> ADP + Orthophosphate + Succinyl-CoA (R00405, EC 6.2.1.5). Catalysed by succinyl-CoA synthetase alpha subunit: sucD (K3162_02540); succinyl-CoA synthetase beta subunit: sucC (K3162_08765).
